Photosynthesis > photophosphorylation > chlororespiration > NADH dehydrogenase-like (NDH) complex > assembly and maintenance
Glycine max, MapMan bin assignment (PLAZA 5.0)

Identifier: 1.1.8.1.6
Parent bin: Photosynthesis > photophosphorylation > chlororespiration > NADH dehydrogenase-like (NDH) complex
Child terms with annotated genes: Photosynthesis > photophosphorylation > chlororespiration > NADH dehydrogenase-like (NDH) complex > assembly and maintenance > ndhA-specific mRNA splicing factor (1); Photosynthesis > photophosphorylation > chlororespiration > NADH dehydrogenase-like (NDH) complex > assembly and maintenance > assembly factor (CRR9) (2); Photosynthesis > photophosphorylation > chlororespiration > NADH dehydrogenase-like (NDH) complex > assembly and maintenance > assembly factor (PQL3) (2); Photosynthesis > photophosphorylation > chlororespiration > NADH dehydrogenase-like (NDH) complex > assembly and maintenance > Cpn60 chaperonin heterodimer (7); Photosynthesis > photophosphorylation > chlororespiration > NADH dehydrogenase-like (NDH) complex > assembly and maintenance > assembly factor (CRR1) (2); Photosynthesis > photophosphorylation > chlororespiration > NADH dehydrogenase-like (NDH) complex > assembly and maintenance > assembly factor (CRR3) (1); Photosynthesis > photophosphorylation > chlororespiration > NADH dehydrogenase-like (NDH) complex > assembly and maintenance > assembly factor (CRR6) (2); Photosynthesis > photophosphorylation > chlororespiration > NADH dehydrogenase-like (NDH) complex > assembly and maintenance > assembly factor (CRR7) (1); Photosynthesis > photophosphorylation > chlororespiration > NADH dehydrogenase-like (NDH) complex > assembly and maintenance > assembly factor (NDF5) (1); Photosynthesis > photophosphorylation > chlororespiration > NADH dehydrogenase-like (NDH) complex > assembly and maintenance > assembly factor (CRR41) (2); Photosynthesis > photophosphorylation > chlororespiration > NADH dehydrogenase-like (NDH) complex > assembly and maintenance > assembly factor (CRR42) (2)

Photosynthesis > photophosphorylation > chlororespiration > NADH dehydrogenase-like (NDH) complex > assembly and maintenance > ndhA-specific mRNA splicing factor (1):
Glyma.20G109800

Photosynthesis > photophosphorylation > chlororespiration > NADH dehydrogenase-like (NDH) complex > assembly and maintenance > assembly factor (CRR9) (2):
LOC100783932, LOC100784070

Photosynthesis > photophosphorylation > chlororespiration > NADH dehydrogenase-like (NDH) complex > assembly and maintenance > assembly factor (PQL3) (2):
LOC100811804, LOC100784902

Photosynthesis > photophosphorylation > chlororespiration > NADH dehydrogenase-like (NDH) complex > assembly and maintenance > Cpn60 chaperonin heterodimer (7):
LOC100775463, LOC100777674, LOC100785937, LOC100795157, LOC100796464, LOC100806471, LOC100819369

Photosynthesis > photophosphorylation > chlororespiration > NADH dehydrogenase-like (NDH) complex > assembly and maintenance > assembly factor (CRR1) (2):
- LOC100782083 (dihydrodipicolinate reductase-like protein CRR1, chloroplastic)
- LOC100795988 (dihydrodipicolinate reductase-like protein CRR1, chloroplastic)

Photosynthesis > photophosphorylation > chlororespiration > NADH dehydrogenase-like (NDH) complex > assembly and maintenance > assembly factor (CRR3) (1):
LOC100810981

Photosynthesis > photophosphorylation > chlororespiration > NADH dehydrogenase-like (NDH) complex > assembly and maintenance > assembly factor (CRR6) (2):
- LOC100810072 (protein CHLORORESPIRATORY REDUCTION 6, chloroplastic)
- LOC100526934 (uncharacterized LOC100526934)

Photosynthesis > photophosphorylation > chlororespiration > NADH dehydrogenase-like (NDH) complex > assembly and maintenance > assembly factor (CRR7) (1):
- LOC100801516 (protein CHLORORESPIRATORY REDUCTION 7, chloroplastic)

Photosynthesis > photophosphorylation > chlororespiration > NADH dehydrogenase-like (NDH) complex > assembly and maintenance > assembly factor (NDF5) (1):
LOC100775728

Photosynthesis > photophosphorylation > chlororespiration > NADH dehydrogenase-like (NDH) complex > assembly and maintenance > assembly factor (CRR41) (2):
- LOC100804209 (uncharacterized LOC100804209)
- LOC100811126 (uncharacterized LOC100811126)

Photosynthesis > photophosphorylation > chlororespiration > NADH dehydrogenase-like (NDH) complex > assembly and maintenance > assembly factor (CRR42) (2):
- LOC100778186 (uncharacterized LOC100778186)
- LOC100305889 (uncharacterized LOC100305889)
